A KEGG organism pathway
Organism: Neisseria sp. KEM232 (Prokaryotes > Bacteria > Betaproteobacteria > Neisseria)
Derived from the reference map by orthology, which does not show that the pathway is active here.

Genes
  recJ (CGZ77_01285): single-stranded-DNA-specific exonuclease RecJ [K07462; EC 3.1.-.-]
  CGZ77_10250: single-stranded DNA-binding protein [K03111]
  recO (CGZ77_07640): DNA repair protein RecO [K03584]
  CGZ77_06675: recombination protein RecR [K06187]
  recA (CGZ77_08815): DNA recombination/repair protein RecA [K03553]
  CGZ77_02040: Holliday junction branch migration protein RuvA [K03550]
  CGZ77_11650: Holliday junction branch migration DNA helicase RuvB [K03551; EC 5.6.2.4]
  CGZ77_05695: crossover junction endodeoxyribonuclease RuvC [K01159; EC 3.1.21.10]
  CGZ77_10035: DNA helicase RecG [K03655; EC 5.6.2.4]
  recB (CGZ77_07560): exodeoxyribonuclease V subunit beta [K03582; EC 3.1.11.5]
  recC (CGZ77_07815): exodeoxyribonuclease V subunit gamma [K03583; EC 3.1.11.5]
  recD (CGZ77_06340): exodeoxyribonuclease V subunit alpha [K03581; EC 3.1.11.5]
  CGZ77_01225: DNA polymerase III subunit alpha [K02337; EC 2.7.7.7]
  CGZ77_02005: DNA polymerase III subunit beta [K02338; EC 2.7.7.7]
  CGZ77_04310: DNA polymerase III subunit gamma/tau [K02343; EC 2.7.7.7]
  CGZ77_07620: DNA polymerase III subunit delta [K02340; EC 2.7.7.7]
  holB (CGZ77_06315): DNA polymerase III subunit delta' [K02341; EC 2.7.7.7]
  dnaQ (CGZ77_01785): DNA polymerase III subunit epsilon [K02342; EC 2.7.7.7]
  CGZ77_01045: DNA polymerase III subunit epsilon [K02342; EC 2.7.7.7]
  CGZ77_06350: DNA polymerase III subunit chi [K02339; EC 2.7.7.7]
  CGZ77_08600: primosomal protein N' [K04066; EC 5.6.2.4]
  priB (CGZ77_11220): primosomal replication protein N [K02686]

This pathway is Homologous recombination - Neisseria sp. KEM232.
KEGG pathway nek03440
Class: Genetic Information Processing > Replication and repair
